Organism: Zostera marina
Source: ZmarinaCyc enzyme list, placed on PMN pathways by enzyme name (computationally predicted pathway/genome database)

Reaction steps:
1. D-glucopyranose 6-phosphate + NADP+ => 6-phospho D-glucono-1,5-lactone + NADPH + H+ (EC 1.1.1.49)
   enzyme: NADP+-dependent glucose-6-phosphate dehydrogenase, encoded by Zosma03g15440, Zosma02g10170, Zosma04g09540, Zosma02g24340, Zosma02g24890, Zosma03g05120
2. 6-phospho D-glucono-1,5-lactone + H2O => H+ + D-gluconate 6-phosphate (EC 3.1.1.31)
   enzyme: 6-phosphogluconolactonase, encoded by Zosma01g31390
3. D-gluconate 6-phosphate + NADP+ => D-ribulose 5-phosphate + CO2 + NADPH (EC 1.1.1.44)
   enzyme: 6-phosphogluconate dehydrogenase, decarboxylating, encoded by Zosma05g29580, Zosma03g03090

Genes (9): Zosma03g15440, Zosma02g10170, Zosma04g09540, Zosma02g24340, Zosma02g24890, Zosma03g05120, Zosma01g31390, Zosma05g29580, Zosma03g03090

Pathway name: pentose phosphate pathway (oxidative branch) I

Identifier: OXIDATIVEPENT-PWY
Pathway class: Pentose Phosphate Pathways
Part of: pentose phosphate pathway
Linked pathways: D-ribulose 5-phosphate -> pentose phosphate pathway (non-oxidative branch); D-gluconate 6-phosphate -> Entner-Doudoroff shunt
Evidence in the reference record: experimental

Summary (from the reference record of this pathway):
General Information: The pentose phosphate pathway is an alternative way of oxidizing glucose. This oxidation is coupled with NADPH synthesis. The pathway has two primary reaction sequences: the pentose phosphate pathway (oxidative branch) I and the pentose phosphate pathway (non-oxidative branch). In the former (the branch represented here), β-D-glucose 6-phosphate is oxidized to D-ribulose 5-phosphate; this step is the source of reducing equivalents for biosynthesis reactions in the shape of NADPH. The subsequent non-oxidative portion represents a series of transaldolase and transketolase reactions, in which D-ribulose 5-phosphate is converted into β-D-fructofuranose 6-phosphate and D-glyceraldehyde 3-phosphate. As a result this pathway is a source of reducing power and is also important for the conversion of hexoses to pentoses. This pathway is usually understood to be cytosolic. However, it was shown in spinach that the complete set of pentose phosphate pathway enzymes could be found in the chloroplasts of leaf cells, whereas only enzymes covering the first two steps of the pathway could be found in the cytosol [PMID 12228497].
